Chondroitin sulfate biosynthesis in Eudyptes sclateri

Class: Glycan metabolism. Proteins placed by automatic annotation (unreviewed entries).

Member: protein xylosyltransferase (EC 2.4.2.26). Genes: XYLT1 (FQV14_0008689, A0A8J4JEK8), Xylt2 (FQV14_0006487, A0A8J4N6P2)
  L-seryl-[protein] + UDP-alpha-D-xylose = 3-O-(beta-D-xylosyl)-L-seryl-[protein] + UDP + H(+) [RHEA:50192]
